Organism: Marchantia polymorpha
Source: MapMan bin assignment (PLAZA 5.0)

Genes assigned to this bin (2):
- Mapoly0226s0002
- Mapoly0034s0032

MapMan bin: Protein translocation > mitochondrion > inner mitochondrion membrane TIM translocation system > component Pam18
Identifier: 23.2.3.2
Parent bin: Protein translocation > mitochondrion > inner mitochondrion membrane TIM translocation system
